Organism: Lonicera japonica
Source: MapMan bin assignment (PLAZA 5.0)

Genes assigned to this bin (2):
- Lj5A190G58
- Lj5C190T9

MapMan bin: Solute transport > carrier-mediated transport > MOP superfamily > MATE family > metabolite transporter (EDS5)
Identifier: 24.2.4.1.2
Parent bin: Solute transport > carrier-mediated transport > MOP superfamily > MATE family
